L-leucine biosynthesis in Selenihalanaerobacter shriftii

Class: Amino-acid biosynthesis. Proteins placed by automatic annotation (unreviewed entries).

Sub-pathway: L-leucine from 3-methyl-2-oxobutanoate
Step 1 of 4: 2-isopropylmalate synthase (EC 2.3.3.13). Genes: leuA (SAMN02745118_00483, A0A1T4JWM3)
  3-methyl-2-oxobutanoate + acetyl-CoA + H2O = (2S)-2-isopropylmalate + CoA + H(+) [RHEA:21524]
Step 2 of 4: 3-isopropylmalate dehydratase (EC 4.2.1.33). Genes: leuD (SAMN02745118_00481, A0A1T4JWT2), leuC (SAMN02745118_00482, A0A1T4JWX4), leuC (SAMN02745118_00557, A0A1T4K1B9), leuD (SAMN02745118_00558, A0A1T4K1F1)
  (2R,3S)-3-isopropylmalate = (2S)-2-isopropylmalate [RHEA:32287]
Step 4 of 4: branched-chain-amino-acid transaminase (EC 2.6.1.42). Genes: ilvE (SAMN02745118_01139, A0A1T4LHH7)
  L-leucine + 2-oxoglutarate = 4-methyl-2-oxopentanoate + L-glutamate [RHEA:18321]
  L-isoleucine + 2-oxoglutarate = (S)-3-methyl-2-oxopentanoate + L-glutamate [RHEA:24801]
  L-valine + 2-oxoglutarate = 3-methyl-2-oxobutanoate + L-glutamate [RHEA:24813]
Step 4 of 4: branched-chain-amino-acid transaminase (EC 2.6.1.42). Genes: ilvE (SAMN02745118_01894, A0A1T4NQM9)
  L-leucine + 2-oxoglutarate = 4-methyl-2-oxopentanoate + L-glutamate [RHEA:18321]
  L-valine + 2-oxoglutarate = 3-methyl-2-oxobutanoate + L-glutamate [RHEA:24813]
  L-isoleucine + 2-oxoglutarate = (S)-3-methyl-2-oxopentanoate + L-glutamate [RHEA:24801]
